A KEGG organism pathway
Organism: Infirmifilum lucidum (Prokaryotes > Archaea > Thermoproteota > Infirmifilum)
Genes are placed on KEGG's reference pathway by orthology. The organism may not use every step.
Only part of this genome's gene assignments is listed here.

Reactions
* Benzoyl phosphate => Benzoate. Benzoyl phosphate + H2O <=> Benzoate + Orthophosphate (R01421, EC 3.6.1.7). Catalysed by acylphosphatase: IG193_02495, IG193_08800.

The pathway described above: Aminobenzoate degradation - Infirmifilum lucidum
KEGG pathway thel00627
Class: Metabolism > Xenobiotics biodegradation and metabolism
